# Amino sugar and nucleotide sugar metabolism - Varroa jacobsoni
KEGG pathway vja00520
Organism: Varroa jacobsoni (Eukaryotes > Animals > other Arthropods > Chelicerates)
Projected from a reference pathway through KEGG orthologs, so not all of it need apply to this organism.
Class: Metabolism > Glycan biosynthesis and metabolism

UDP-GlcNAc biosynthesis, eukaryotes, Fru-6P => UDP-GlcNAc (module M00892, complete in this genome):
Step 1: D-Fructose 6-phosphate => D-Glucosamine 6-phosphate. L-Glutamine + D-Fructose 6-phosphate <=> L-Glutamate + D-Glucosamine 6-phosphate (R00768, EC 2.6.1.16). Catalysed by glutamine---fructose-6-phosphate transaminase (isomerizing): 111258770.
Step 2: D-Glucosamine 6-phosphate => N-Acetyl-D-glucosamine 6-phosphate. Acetyl-CoA + D-Glucosamine 6-phosphate <=> CoA + N-Acetyl-D-glucosamine 6-phosphate (R02058, EC 2.3.1.4). Catalysed by glucosamine-phosphate N-acetyltransferase: Gnpnat (111266503).
Step 3: N-Acetyl-D-glucosamine 6-phosphate <=> N-Acetyl-alpha-D-glucosamine 1-phosphate (R08193, EC 5.4.2.3). Catalysed by phosphoacetylglucosamine mutase: nst (111267225).
Step 4: N-Acetyl-alpha-D-glucosamine 1-phosphate => UDP-N-acetyl-alpha-D-glucosamine. UTP + N-Acetyl-alpha-D-glucosamine 1-phosphate <=> Diphosphate + UDP-N-acetyl-alpha-D-glucosamine (R00416, EC 2.7.7.23). Catalysed by UDP-N-acetylglucosamine/UDP-N-acetylgalactosamine diphosphorylase: mmy (111259883).

UDP-Glc biosynthesis, Glc => UDP-Glc (module M00549, complete in this genome):
Step 1: alpha-D-Glucose => alpha-D-Glucose 6-phosphate. ATP + alpha-D-Glucose <=> ADP + alpha-D-Glucose 6-phosphate (R01786, EC 2.7.1.1). Catalysed by hexokinase: Hex-A (111258947), 111269070.
Step 2: alpha-D-Glucose 6-phosphate <=> D-Glucose 1-phosphate. D-Glucose 1-phosphate <=> alpha-D-Glucose 6-phosphate (R00959, EC 5.4.2.2). Catalysed by phosphoglucomutase: 111273524, Pgm1 (111258608); phosphoglucomutase / phosphopentomutase: Pgm2a (111261947).
Step 3: D-Glucose 1-phosphate <=> UDP-glucose. UTP + D-Glucose 1-phosphate <=> Diphosphate + UDP-glucose (R00289, EC 2.7.7.9). Catalysed by UTP--glucose-1-phosphate uridylyltransferase: UGP (111262940), 111265995.

GDP-Man biosynthesis, Man => GDP-Man (module M01015, complete in this genome):
Step 1: D-Mannose => D-Mannose 6-phosphate. ATP + D-Mannose <=> ADP + D-Mannose 6-phosphate (R01326, EC 2.7.1.1). Catalysed by hexokinase: Hex-A, 111269070.
Step 2: D-Mannose 6-phosphate <=> D-Mannose 1-phosphate (R01818, EC 5.4.2.8). Catalysed by phosphomannomutase: Pmm2 (111261949).
Step 3: D-Mannose 1-phosphate <=> GDP-mannose. GTP + D-Mannose 1-phosphate <=> Diphosphate + GDP-mannose (R00885, EC 2.7.7.13). Catalysed by mannose-1-phosphate guanylyltransferase: Gmppb (111268325), Gmppa (111267849).

GDP-L-Fuc biosynthesis, L-Fuc => GDP-L-Fuc (module M01001, complete in this genome):
Step 1: L-Fucose => L-Fucose 1-phosphate. ATP + L-Fucose <=> ADP + L-Fucose 1-phosphate (R03161, EC 2.7.1.52). Catalysed by fucokinase: 111268466.
Step 2: L-Fucose 1-phosphate <=> GDP-L-fucose. GTP + L-Fucose 1-phosphate <=> Diphosphate + GDP-L-fucose (R01951, EC 2.7.7.30). Catalysed by fucose-1-phosphate guanylyltransferase: 111269630.

UDP-Xyl/L-Ara biosynthesis, UDP-Glc => UDP-Xyl => UDP-L-Ala (module M00997, partly present):
Step 1: UDP-glucose => UDP-glucuronate. UDP-glucose + H2O + 2 NAD+ <=> UDP-glucuronate + 2 NADH + 2 H+ (R00286, EC 1.1.1.22). Catalysed by UDPglucose 6-dehydrogenase: sgl (111261948).
Step 2: UDP-glucuronate => UDP-D-xylose. UDP-glucuronate <=> UDP-D-xylose + CO2 (R01384, EC 4.1.1.35). Catalysed by UDP-glucuronate decarboxylase: Uxs (111266587).
Step 3: UDP-D-xylose <=> UDP-L-arabinose. Reaction R01473. No gene is listed for this step.

Further reactions:
* N-Acetyl-alpha-D-galactosamine 1-phosphate <=> UDP-N-acetyl-D-galactosamine. UTP + N-Acetyl-alpha-D-galactosamine 1-phosphate <=> Diphosphate + UDP-N-acetyl-D-galactosamine (R10183, EC 2.7.7.83). Catalysed by UDP-N-acetylglucosamine/UDP-N-acetylgalactosamine diphosphorylase: mmy.
* N-Acetyl-D-glucosamine => N-Acetyl-D-glucosamine 6-phosphate. ATP + N-Acetyl-D-glucosamine <=> ADP + N-Acetyl-D-glucosamine 6-phosphate (R01201, EC 2.7.1.59). Catalysed by N-acetylglucosamine kinase: Nagk (111260523).
* D-Fructose 6-phosphate <=> D-Mannose 6-phosphate. D-Mannose 6-phosphate <=> D-Fructose 6-phosphate (R00772, EC 5.3.1.8). Catalysed by mannose-6-phosphate isomerase: Mpi (111260673).
* alpha-D-Galactose 1-phosphate <=> UDP-alpha-D-galactose. UDP-glucose + alpha-D-Galactose 1-phosphate <=> D-Glucose 1-phosphate + UDP-alpha-D-galactose (R00955, EC 2.7.7.12). Catalysed by UDPglucose--hexose-1-phosphate uridylyltransferase: Galt (111264101).
* UDP-glucose <=> UDP-alpha-D-galactose (R00291, EC 5.1.3.2). Catalysed by UDP-glucose 4-epimerase: 111267891, 111268031.
* D-Glucosamine 6-phosphate => D-Fructose 6-phosphate. D-Glucosamine 6-phosphate + H2O <=> D-Fructose 6-phosphate + Ammonia (R00765, EC 3.5.99.6). Catalysed by glucosamine-6-phosphate deaminase: Oscillin (111270265).
* UDP-N-acetyl-alpha-D-glucosamine => Chitin. UDP-N-acetyl-alpha-D-glucosamine + Chitin <=> UDP + Chitin (R02335, EC 2.4.1.16). Catalysed by chitin synthase: kkv (111270541), 111265514.
* Chitin => N-Acetyl-D-glucosamine. Chitin + H2O <=> N-Acetyl-D-glucosamine + Chitin (R01206, EC 3.2.1.14). Catalysed by chitinase: 111269251, 111270579, 111261901, 111272288, Cht7 (111263003), Cht8 (111264004), 111264474, 111264573, 111265434, 111266616, 111267141.
* N-Acetyl-D-glucosamine 6-phosphate => D-Glucosamine 6-phosphate. N-Acetyl-D-glucosamine 6-phosphate + H2O <=> D-Glucosamine 6-phosphate + Acetate (R02059, EC 3.5.1.25). Catalysed by N-acetylglucosamine-6-phosphate deacetylase: 111263112, 111273298.
* D-Glucosamine => D-Glucosamine 6-phosphate. ATP + D-Glucosamine <=> ADP + D-Glucosamine 6-phosphate (R01961, EC 2.7.1.1). Catalysed by hexokinase: Hex-A, 111269070.
* Chitin => Chitobiose. Chitin + H2O <=> Chitobiose + Chitin (R02334, EC 3.2.1.14). Catalysed by chitinase: 111269251, 111270579, 111261901, 111272288, Cht7, Cht8, 111264474, 111264573, 111265434, 111266616, 111267141.
* Chitobiose => N-Acetyl-D-glucosamine. Chitobiose + H2O <=> 2 N-Acetyl-D-glucosamine (R00022, EC 3.2.1.52). Catalysed by hexosaminidase: 111263267, 111272378.
* alpha-D-Glucose 6-phosphate <=> beta-D-Fructose 6-phosphate (R02740, EC 5.3.1.9). Catalysed by glucose-6-phosphate isomerase: Pgi (111263416).
* alpha-D-Glucose 6-phosphate <=> D-Fructose 6-phosphate (R13199, EC 5.3.1.9). Catalysed by glucose-6-phosphate isomerase: Pgi.
* GDP-L-fucose <=> GDP-4-dehydro-6-deoxy-D-mannose. GDP-L-fucose + NADP+ <=> GDP-4-dehydro-6-deoxy-D-mannose + NADPH + H+ (R05692, EC 1.1.1.271). Catalysed by GDP-L-fucose synthase: Gmer (111273839).
* D-Fructose => D-Fructose 6-phosphate. ATP + D-Fructose <=> ADP + D-Fructose 6-phosphate (R00760, EC 2.7.1.1). Catalysed by hexokinase: Hex-A, 111269070.
* N-Acetyl-D-galactosamine => N-Acetyl-alpha-D-galactosamine 1-phosphate. N-Acetyl-D-galactosamine + ATP <=> N-Acetyl-alpha-D-galactosamine 1-phosphate + ADP (R08967, EC 2.7.1.157). Catalysed by N-acetylgalactosamine kinase: Galk (111270487).

Other genes on the map:
* NANS (111258697): sialic acid synthase-like [K05304; EC 2.5.1.56, 2.5.1.57, 2.5.1.132]
* Csas (111260555): N-acylneuraminate cytidylyltransferase A-like isoform X1 [K21749; EC 2.7.7.43, 2.7.7.92]
* 111260369: cytochrome b5 reductase 4-like isoform X1 [K00326; EC 1.6.2.2]
* 111267021: NADH-cytochrome b5 reductase 2-like [K00326; EC 1.6.2.2]
* 111273539: uncharacterized protein LOC111273539 [K01711; EC 4.2.1.47]
* Gmd (111267723): GDP-mannose 4,6 dehydratase-like isoform X1 [K01711; EC 4.2.1.47]

Modules complete in this genome:
* UDP-Glc biosynthesis, Glc => UDP-Glc (M00549)
* UDP-GlcNAc biosynthesis, eukaryotes, Fru-6P => UDP-GlcNAc (M00892)
* UDP-GlcNAc biosynthesis, GlcNAc => UDP-GlcNAc (M01003)
* GDP-Man biosynthesis, Man => GDP-Man (M01015)
* GDP-L-Fuc biosynthesis, L-Fuc => GDP-L-Fuc (M01001)
* GDP-Man biosynthesis, Fru-6P => GDP-Man (M01000)
